One subsystem of Path2Models BMID000000140919, a genome-scale metabolic model of Xenopus laevis: 29 reactions and 36 genes.
The model assigns no subsystems; reactions are grouped by the KEGG pathway of their KEGG reaction, so a group may be only a fragment of its pathway. Arrows are two-way because the pipeline did not curate directions.

reaction | equation | compartment | EC | gene rule | PMID
(S)-3-Hydroxybutanoyl-CoA hydro-lyase | H2O + crotonoyl-CoA(4-) <-> (S)-3-hydroxybutanoyl-CoA(4-) | intracellular | 4.2.1.-, 4.2.1.116, 4.2.1.17, 4.2.1.55 | hadha.S or echs1.L | -
(S)-3-Hydroxybutanoyl-CoA:NAD+ oxidoreductase | H(+) + NADH(2-) + acetoacetyl-CoA(4-) <-> (S)-3-hydroxybutanoyl-CoA(4-) + NAD(+) | intracellular | 1.1.1.157, 1.1.1.211, 1.1.1.35 | hadh.L | -
2-oxoadipate dehydrogenase complex | CoA + 2-oxoadipate(2-) + NAD(+) <-> NADH(2-) + CO(2) + glutaryl-CoA(5-) | intracellular | 1.2.1.52, 1.2.4.2, 1.8.1.4, 2.3.1.61 | ogdh.S or ogdh.L or ogdhl.L | -
Glutaryl-CoA:(acceptor) 2,3-oxidoreductase (decarboxylating) | CO(2) + crotonoyl-CoA(4-) + a reduced electron-transfer flavoprotein <-> Electron-transferring flavoprotein + glutaryl-CoA(5-) | intracellular | 1.3.8.6, 1.3.99.7 | gcdh.L | -
5-Hydroxykynurenamine decarboxy-lyase | H(+) + 5-hydroxy-L-kynurenine <-> CO(2) + 5-hydroxykynurenamine | intracellular | 4.1.1.28 | ddc.L | -
5-Hydroxykynurenamine:oxygen oxidoreductase(deaminating)(flavin-containing) | H2O + 5-hydroxykynurenamine + dioxygen <-> NH4(+) + H2O + hydrogen peroxide + quinoline-4,6-diol | intracellular | 1.4.3.4 | maoa.L | -
3-Hydroxykynurenamine:oxygen oxidoreductase(deaminating)(flavin-containing) | dioxygen + 3-Hydroxykynurenamine <-> NH4(+) + hydrogen peroxide + quinoline-4,8-diol | intracellular | 1.4.3.4 | maoa.L | -
5-Hydroxytryptamine:oxygen oxidoreductase(deaminating)(flavin-containing) | H(+) + H2O + serotonin + dioxygen <-> H(+) + (5-hydroxyindol-3-yl)acetaldehyde + NH4(+) + hydrogen peroxide | intracellular | 1.4.3.21, 1.4.3.22, 1.4.3.4 | maoa.L | -
5-Hydroxyindoleacetaldehyde:NAD+ oxidoreductase | 2 H(+) + NADH(2-) + (5-hydroxyindol-3-yl)acetate <-> (5-hydroxyindol-3-yl)acetaldehyde + H2O + NAD(+) | intracellular | 1.2.1.3 | aldh9a1.S or aldh3a2.S or aldh2.L or aldh7a1.L or aldh3a2.L or aldh16a1.S or aox1.S | -
5-hydroxyindoleacetaldehyde:oxygen oxidoreductase | H(+) + (5-hydroxyindol-3-yl)acetate + hydrogen peroxide <-> (5-hydroxyindol-3-yl)acetaldehyde + H2O + dioxygen | intracellular | 1.2.3.1 | aox1.S or aldh9a1.S or aldh3a2.S or aldh2.L or aldh7a1.L or aldh3a2.L or aldh16a1.S | -
R02670 | 2 H(+) + 2 hydrogen peroxide + 2 superoxide + Cinnavalininate <-> 2 3-hydroxyanthranilate + 4 dioxygen | intracellular | 1.11.1.21, 1.11.1.6 | cat.3.L or cat.2.L or cat.L | -
3-Hydroxyanthranilate:oxygen 3,4-oxidoreductase (decyclizing) | H(+) + cis,cis-2-amino-3-(3-oxoprop-1-enyl)but-2-enedioate <-> 3-hydroxyanthranilate + dioxygen | intracellular | 1.13.11.6 | haao.L | -
L-tryptophan:oxygen 2,3-oxidoreductase (decyclizing) | dioxygen + L-tryptophan zwitterion <-> N-formyl-L-kynurenine zwitterion | intracellular | 1.13.11.11, 1.13.11.52 | ido2.L or tdo2.L | -
melatonin:oxygen 2,3-dioxygenase (indole-decyclizing) | melatonin + dioxygen <-> N1-acetyl-N2-formyl-5-methoxykynuramine | intracellular | 1.13.11.42, 1.13.11.52 | ido2.L | -
substrate,reduced-flaboprotein:oxygen oxidoreductase (RH-hydroxylating or -epoxidizing) | H2O + an oxidized flavoprotein + 6-hydroxymelatonin <-> melatonin + a reduced flavoprotein + dioxygen | intracellular | 1.14.14.1 | cyp1a1.L or cyp1a1.S | -
5-hydroxytryptamine:oxygen 2,3-dioxygenase (indole-decyclizing) | Formyl-5-hydroxykynurenamine <-> serotonin + dioxygen | intracellular | 1.13.11.42, 1.13.11.52 | ido2.L | -
5-hydroxy-L-tryptophan:oxygen 2,3-dioxygenase (indole-decyclizing) | dioxygen + 5-hydroxy-L-tryptophan zwitterion <-> 5-hydroxy-N-formylkynurenine | intracellular | 1.13.11.42, 1.13.11.52 | ido2.L | -
L-Kynurenine,NADPH:oxygen oxidoreductase (3-hydroxylating) | H2O + NADP(+) + 3-hydroxy-L-kynurenine zwitterion <-> H(+) + L-kynurenine zwitterion + dioxygen + NADPH | intracellular | 1.14.13.9 | kmo.L | -
L-Kynurenine:2-oxoglutarate aminotransferase | 2-oxoglutarate + L-kynurenine zwitterion <-> 4-(2-aminophenyl)-2,4-dioxobutanoate + L-glutamate | intracellular | 2.6.1.7 | kyat3.L or aadat.L or kyat1.L | -
3-Hydroxy-L-kynurenine:2-oxoglutarate aminotransferase | 2-oxoglutarate + 3-hydroxy-L-kynurenine zwitterion <-> 4-(2-amino-3-hydroxyphenyl)-2,4-dioxobutanoate + L-glutamate | intracellular | 2.6.1.7 | kyat3.L or aadat.L or kyat1.L | -
L-Tryptophan,tetrahydrobiopterin:oxygen oxidoreductase (5-hydroxylating) | 5,6,7,8-tetrahydrobiopterin + dioxygen + L-tryptophan zwitterion <-> H2O + D-erythro-7,8-dihydrobiopterin + 5-hydroxy-L-tryptophan zwitterion | intracellular | 1.14.16.4 | tph1.L | -
5-Hydroxy-L-tryptophan decarboxy-lyase | H(+) + 5-hydroxy-L-tryptophan zwitterion <-> CO(2) + serotonin | intracellular | 4.1.1.28 | ddc.L | -
L-Tryptophan decarboxy-lyase | H(+) + L-tryptophan zwitterion <-> CO(2) + tryptaminium | intracellular | 4.1.1.28 | ddc.L | -
Tryptamine:oxygen oxidoreductase(deaminating) | H(+) + H2O + dioxygen + tryptaminium <-> H(+) + NH4(+) + hydrogen peroxide + indole-3-acetaldehyde | intracellular | 1.4.3.21, 1.4.3.22, 1.4.3.4 | maoa.L | -
Indole-3-acetaldehyde:NAD+ oxidoreductase | H2O + indole-3-acetaldehyde + NAD(+) <-> 2 H(+) + NADH(2-) + indole-3-acetate | intracellular | 1.2.1.3 | aldh9a1.S or aldh3a2.S or aldh2.L or aldh7a1.L or aldh3a2.L or aldh16a1.S | -
S-Adenosyl-L-methionine:amine N-methyltransferase | H(+) + S-adenosyl-L-homocysteine + N-Methyltryptamine <-> S-adenosyl-L-methionine + tryptaminium | intracellular | 2.1.1.49 | inmt.L | -
S-Adenosyl-L-methionine:amine N-methyltransferase | H(+) + S-adenosyl-L-homocysteine + N-Methylserotonin <-> S-adenosyl-L-methionine + serotonin | intracellular | 2.1.1.49 | inmt.L | -
Acetyl-CoA:aralkylamine N-acetyltransferase | H(+) + CoA + N-acetylserotonin <-> acetyl-CoA(4-) + serotonin | intracellular | 2.3.1.5, 2.3.1.87 | aanat.S | -
Acetyl-CoA:acetyl-CoA C-acetyltransferase | CoA + acetoacetyl-CoA(4-) <-> 2 acetyl-CoA(4-) | intracellular | 2.3.1.16, 2.3.1.9 | acat2.L or acat2.S or MGC81403 or acat1.L or acat1.S | -

Genes: hadh.L, hadha.S, echs1.L, acat2.L, acat2.S, MGC81403, acat1.L, acat1.S, gcdh.L, cat.3.L, cat.2.L, cat.L, ido2.L, tdo2.L, cyp1a1.L, cyp1a1.S, aanat.S, maoa.L, ddc.L, ogdh.S, ogdh.L, ogdhl.L, haao.L, kmo.L, tph1.L, kyat3.L, aadat.L, kyat1.L, aldh9a1.S, aldh3a2.S, aldh2.L, aldh7a1.L, aldh3a2.L, aldh16a1.S, aox1.S, inmt.L

Subsystem: Tryptophan metabolism